A KEGG organism pathway
Organism: Chlorella variabilis (Eukaryotes > Plants > Green algae > Trebouxiophyceae)
Genes are placed on KEGG's reference pathway by orthology. The organism may not use every step.

Genes
* CHLNCDRAFT_11464: hypothetical protein [K03115]
* CHLNCDRAFT_37369: casein protein kinase 2 alpha subunit [K03097; EC 2.7.11.1]
* CHLNCDRAFT_140463: hypothetical protein [K14544]
* CHLNCDRAFT_53102: hypothetical protein [K14545]
* CHLNCDRAFT_136145: hypothetical protein [K14548]
* CHLNCDRAFT_58500: hypothetical protein [K14553]
* CHLNCDRAFT_33926: hypothetical protein [K14554]
* CHLNCDRAFT_140192: hypothetical protein [K14555]
* CHLNCDRAFT_36029: hypothetical protein [K14556]
* CHLNCDRAFT_134882: hypothetical protein [K14557]
* CHLNCDRAFT_21248: hypothetical protein [K14558]
* CHLNCDRAFT_142905: hypothetical protein [K14559]
* CHLNCDRAFT_32779: hypothetical protein [K14560]
* CHLNCDRAFT_51897: hypothetical protein [K14561]
* CHLNCDRAFT_30273: hypothetical protein [K14563; EC 2.1.1.-]
* CHLNCDRAFT_145563: hypothetical protein [K14564]
* CHLNCDRAFT_57124: hypothetical protein [K14565]
* CHLNCDRAFT_31020: ribosomal protein L7 [K12845]
* CHLNCDRAFT_37236: hypothetical protein [K11131; EC 5.4.99.-]
* CHLNCDRAFT_13670: hypothetical protein [K11129]
* CHLNCDRAFT_21830: hypothetical protein [K11130]
* CHLNCDRAFT_48459: hypothetical protein [K14566]
* CHLNCDRAFT_51602: hypothetical protein [K14567]
* CHLNCDRAFT_142849: hypothetical protein [K14569]
* CHLNCDRAFT_57403: hypothetical protein [K14521; EC 2.3.1.-]
* CHLNCDRAFT_48441: hypothetical protein [K11108]
* CHLNCDRAFT_139841: hypothetical protein [K01164; EC 3.1.26.5]
* CHLNCDRAFT_57293: hypothetical protein [K03538; EC 3.1.26.5]
* CHLNCDRAFT_143925: hypothetical protein [K03537; EC 3.1.26.5]
* CHLNCDRAFT_14345: hypothetical protein [K03539; EC 3.1.26.5]
* CHLNCDRAFT_12089: hypothetical protein [K13288; EC 3.1.-.-]
* CHLNCDRAFT_16774: hypothetical protein [K06943]
* CHLNCDRAFT_55283: hypothetical protein [K06943]
* CHLNCDRAFT_134718: hypothetical protein [K14537]
* CHLNCDRAFT_32463: hypothetical protein [K14538]
* CHLNCDRAFT_134734: hypothetical protein [K14571]
* CHLNCDRAFT_133427: hypothetical protein [K14572]
* CHLNCDRAFT_134820: hypothetical protein [K14573]
* CHLNCDRAFT_138388: hypothetical protein [K11883]
* CHLNCDRAFT_36145: GTP-binding protein [K07936]
* CHLNCDRAFT_56301: hypothetical protein [K14290]
* CHLNCDRAFT_142211: hypothetical protein [K07562]
* CHLNCDRAFT_29747: hypothetical protein [K03264]
* CHLNCDRAFT_11851: hypothetical protein [K14574]
* CHLNCDRAFT_54387: hypothetical protein [K14536; EC 3.6.5.-]
* CHLNCDRAFT_7626: hypothetical protein [K14539; EC 3.6.1.-]
* CHLNCDRAFT_6977: hypothetical protein [K14575]
* CHLNCDRAFT_144675: hypothetical protein [K18532; EC 2.7.4.3]
* CHLNCDRAFT_29479: hypothetical protein [K07178; EC 2.7.11.1]
* CHLNCDRAFT_27453: hypothetical protein [K07179; EC 2.7.11.1]
* rrnS (OJ20_r01): small subunit ribosomal RNA [K01979]
* rrnF (ChvaP_r002): 5S ribosomal RNA [K01981]
* CHLNCDRAFT_133426: hypothetical protein
* rrnS (ChvaP_r003): small subunit ribosomal RNA [K26195]
* rrnF (OJ20_r03): 5S ribosomal RNA [K01981]

The pathway described above: Ribosome biogenesis in eukaryotes - Chlorella variabilis
KEGG pathway cvr03008
Class: Genetic Information Processing > Translation

Ribosomes are the cellular factories responsible for making proteins. In eukaryotes, ribosome biogenesis involves the production and correct assembly of four rRNAs and about 80 ribosomal proteins. It requires hundreds of factors not present in the mature particle. In the absence of these proteins, ribosome biogenesis is stalled and cell growth is terminated even under optimal growth conditions. The primary pre-rRNA transcript is assembled into the 90S pre-ribosome, which contains both 40S and 60S assembly factors. Within this complex, the pre-rRNA is cleaved. pre-60S ribosomes are subjected to several sequential processing steps in the nucleoplasm involving numerous assembly intermediates before it is exported to the cytoplasm and matured into the 60S ribosomal subunit. The pre-40S ribosome is matured to the small ribosomal subunit in the cytoplasm by cleavage.
